Glutathione metabolism in Corynebacterium efficiens YS-314

Class: Sulfur metabolism. Proteins placed by automatic annotation (unreviewed entries).

Member: gamma-glutamyltransferase (EC 2.3.2.2); glutathione gamma-glutamate hydrolase (EC 3.4.19.13). Genes: Q8CWE9
  an N-terminal (5-L-glutamyl)-[peptide] + an alpha-amino acid = 5-L-glutamyl amino acid + an N-terminal L-alpha-aminoacyl-[peptide] [RHEA:23904]
  an S-substituted glutathione + H2O = an S-substituted L-cysteinylglycine + L-glutamate [RHEA:59468]
  glutathione + H2O = L-cysteinylglycine + L-glutamate [RHEA:28807]
